9305 (GEMsforTrophicLevels): Riboflavin metabolism
Organism: Sarcophilus harrisii
6 reactions and 16 genes.

1. HMR_6509, EC 3.6.1.9, 3.6.1.18
   FAD + H2O → AMP + FMN + 2 H+  (cytosol)
   Genes: ENPP3 or ENSSHAG00000025291 or ENPP1
   Evidence: PMID 11579996, 11946484, 1315502, 5636362, 8881717, 9211338

2. HMR_6507, EC 3.1.3.2
   FMN + H2O → Pi + riboflavin  (cytosol)
   Genes: PXYLP1 or ACP1 or ACP7 or ACP3 or ACP6 or ACP5
   Evidence: PMID 12623014, 14630025

3. HMR_6506, EC 2.7.1.26
   ATP + riboflavin → ADP + FMN + H+  (cytosol)
   Genes: LOC100935207 or LOC100932253 or ENSSHAG00000026733 or RFK
   Evidence: PMID 12623014, 14630025

4. HMR_6508, EC 2.7.7.2
   ATP + FMN + H+ → FAD + PPi  (cytosol)
   Genes: FLAD1 or LENEP
   Evidence: PMID 16643857, 2157358, 6298797

5. HMR_6510, EC 1.5.1.38
   FAD + H+ + NADH → FADH2 + NAD+  (cytosol)
   Evidence: PMID 10620517

6. HMR_6511, EC 1.5.1.30
   FAD + H+ + NADPH → FADH2 + NADP+  (cytosol)
   Genes: BLVRB
   Evidence: PMID 10620517

Genes: LOC100935207, LOC100932253, ENSSHAG00000026733, RFK, PXYLP1, ACP1, ACP7, ACP3, ACP6, ACP5, FLAD1, LENEP, ENPP3, ENSSHAG00000025291, ENPP1, BLVRB